# Protein translocation > mitochondrion > inner mitochondrion membrane Tat translocation system > dual-targeted component TatA

Organism: Manihot esculenta
Source: MapMan bin assignment (MapMan store resource 540)

Genes assigned to this bin (2):
- LOC110620241 (sec-independent protein translocase protein TATA, chloroplastic)
- LOC110621990 (sec-independent protein translocase protein TATA, chloroplastic)

Identifier: 23.2.6.1
Parent bin: Protein translocation > mitochondrion > inner mitochondrion membrane Tat translocation system
